Fatty acid degradation - Butyrivibrio proteoclasticus
KEGG pathway bpb00071
Organism: Butyrivibrio proteoclasticus (Prokaryotes > Bacteria > Clostridia > Butyrivibrio)
The steps and any description are KEGG's general ones. This genome's genes are matched to them by orthology.
Class: Metabolism > Lipid metabolism

## Reactions
* Hexanoyl-CoA => trans-Hex-2-enoyl-CoA. Hexanoyl-CoA + FAD <=> trans-Hex-2-enoyl-CoA + FADH2 (R04751, EC 1.3.8.1). Catalysed by butyryl-CoA dehydrogenase: bcd (bpr_I2485).
* 3-Oxohexanoyl-CoA <=> Butanoyl-CoA + Acetyl-CoA. Acetyl-CoA + Butanoyl-CoA <=> CoA + 3-Oxohexanoyl-CoA (R01177, EC 2.3.1.9). Catalysed by acetyl-CoA C-acetyltransferase: thlA1 (bpr_I2488), thlA2 (bpr_I2475).
* Butanoyl-CoA => Crotonoyl-CoA. Butanoyl-CoA + FAD <=> FADH2 + Crotonoyl-CoA (R01175, EC 1.3.8.1). Catalysed by butyryl-CoA dehydrogenase: bcd.
* Acetoacetyl-CoA <=> Acetyl-CoA. 2 Acetyl-CoA <=> CoA + Acetoacetyl-CoA (R00238, EC 2.3.1.9). Catalysed by acetyl-CoA C-acetyltransferase: thlA1, thlA2.
* Hexadecanoic acid <=> Palmitoyl-CoA. ATP + Hexadecanoic acid + CoA <=> AMP + Palmitoyl-CoA + Diphosphate (R01280, EC 6.2.1.3). Catalysed by long-chain-fatty-acid---CoA ligase: bpr_I0251, bpr_I0254.
* Aldehyde <=> Fatty acid. Aldehyde + NAD+ + H2O <=> Fatty acid + NADH + H+ (R00631, EC 1.2.1.3). Catalysed by aldehyde dehydrogenase (NAD+): bpr_I1005.

## Modules complete in this genome
* beta-Oxidation, acyl-CoA synthesis (M00086)
